Pentose phosphate pathway in Alkalitalea saponilacus

Class: Carbohydrate degradation. Proteins placed by automatic annotation (unreviewed entries).

Sub-pathway: D-ribulose 5-phosphate from D-glucose 6-phosphate (oxidative stage)
Step 1 of 3: glucose-6-phosphate dehydrogenase (NADP(+)) (EC 1.1.1.49); glucose-6-phosphate dehydrogenase [NAD(P)(+)] (EC 1.1.1.363). Genes: zwf (SAMN03080601_01803, A0A1T5GB90)
  D-glucose 6-phosphate + NADP(+) = 6-phospho-D-glucono-1,5-lactone + NADPH + H(+) [RHEA:15841]
Step 2 of 3: 6-phosphogluconolactonase (EC 3.1.1.31). Genes: pgl (SAMN03080601_01804, A0A1T5GBJ3)
  6-phospho-D-glucono-1,5-lactone + H2O = 6-phospho-D-gluconate + H(+) [RHEA:12556]
Step 3 of 3: phosphogluconate dehydrogenase (NADP(+)-dependent, decarboxylating) (EC 1.1.1.44). Genes: SAMN03080601_01745 (A0A1T5G668)
  6-phospho-D-gluconate + NADP(+) = D-ribulose 5-phosphate + CO2 + NADPH [RHEA:10116]
